Organism: Faecalibacterium duncaniae. Proteins placed by automatic annotation (unreviewed entries).

Sub-pathway: N(1)-(5-phospho-D-ribosyl)glycinamide from 5-phospho-alpha-D-ribose 1-diphosphate
Step 1 of 2: amidophosphoribosyltransferase (EC 2.4.2.14). Genes: purF (FAEPRAA2165_01357, C7H4Y7)
  5-phospho-beta-D-ribosylamine + L-glutamate + diphosphate = 5-phospho-alpha-D-ribose 1-diphosphate + L-glutamine + H2O [RHEA:14905]
Step 2 of 2: phosphoribosylamine--glycine ligase (EC 6.3.4.13). Genes: purD (FAEPRAA2165_01362, C7H4Z2)
  5-phospho-beta-D-ribosylamine + glycine + ATP = N(1)-(5-phospho-beta-D-ribosyl)glycinamide + ADP + phosphate + H(+) [RHEA:17453]

Sub-pathway: N(2)-formyl-N(1)-(5-phospho-D-ribosyl)glycinamide from N(1)-(5-phospho-D-ribosyl)glycinamide (10-formyl THF route)
Step 1 of 1: phosphoribosylglycinamide formyltransferase 1 (EC 2.1.2.2). Genes: purN (FAEPRAA2165_01359, C7H4Y9)
  N(1)-(5-phospho-beta-D-ribosyl)glycinamide + (6R)-10-formyltetrahydrofolate = N(2)-formyl-N(1)-(5-phospho-beta-D-ribosyl)glycinamide + (6S)-5,6,7,8-tetrahydrofolate + H(+) [RHEA:15053]

Sub-pathway: 5-amino-1-(5-phospho-D-ribosyl)imidazole from N(2)-formyl-N(1)-(5-phospho-D-ribosyl)glycinamide
Step 2 of 2: phosphoribosylformylglycinamidine cyclo-ligase (EC 6.3.3.1). Genes: purM (FAEPRAA2165_01358, C7H4Y8)
  2-formamido-N(1)-(5-O-phospho-beta-D-ribosyl)acetamidine + ATP = 5-amino-1-(5-phospho-beta-D-ribosyl)imidazole + ADP + phosphate + H(+) [RHEA:23032]

Sub-pathway: 5-amino-1-(5-phospho-D-ribosyl)imidazole-4-carboxylate from 5-amino-1-(5-phospho-D-ribosyl)imidazole (N5-CAIR route)
Step 2 of 2: 5-(carboxyamino)imidazole ribonucleotide mutase (EC 5.4.99.18). Genes: purE (FAEPRAA2165_01355, C7H4Y6)
  5-carboxyamino-1-(5-phospho-D-ribosyl)imidazole + H(+) = 5-amino-1-(5-phospho-D-ribosyl)imidazole-4-carboxylate [RHEA:13193]

Sub-pathway: 5-amino-1-(5-phospho-D-ribosyl)imidazole-4-carboxamide from 5-amino-1-(5-phospho-D-ribosyl)imidazole-4-carboxylate
Step 1 of 2: phosphoribosylaminoimidazolesuccinocarboxamide synthase (EC 6.3.2.6). Genes: purC (FAEPRAA2165_00424, C7H2C7)
  5-amino-1-(5-phospho-D-ribosyl)imidazole-4-carboxylate + L-aspartate + ATP = (2S)-2-[5-amino-1-(5-phospho-beta-D-ribosyl)imidazole-4-carboxamido]succinate + ADP + phosphate + 2 H(+) [RHEA:22628]
Step 2 of 2: adenylosuccinate lyase (EC 4.3.2.2). Genes: purB (FAEPRAA2165_01365, C7H4Z5)
  (2S)-2-[5-amino-1-(5-phospho-beta-D-ribosyl)imidazole-4-carboxamido]succinate = 5-amino-1-(5-phospho-beta-D-ribosyl)imidazole-4-carboxamide + fumarate [RHEA:23920]
  N(6)-(1,2-dicarboxyethyl)-AMP = fumarate + AMP [RHEA:16853]

Pathway: IMP biosynthesis via de novo pathway (purine metabolism) in Faecalibacterium duncaniae.
